Exchange and demand reactions in Lachnoclostridium sp. SNUG30386 / [Clostridium] sp. CAG:43 (metagenomic species pangenome msp_0346)
Subsystem of Gut microbiome atlas model msp_0346, a genome-scale metabolic model of Lachnoclostridium sp. SNUG30386 / [Clostridium] sp. CAG:43 (metagenomic species pangenome msp_0346). It holds 136 reactions.

Boundary reactions, boundary, both ways: Cl-; Cu2+; Mg; Ca2+; H2O; H2; Fe2+; fe3; L-Alanine; L-Arginine; L-Asparagine; L-Aspartate; L-Cysteine; L-Glutamate; L-Glutamine; L-Histidine; L-Isoleucine; L-Leucine; L-Lysine; L-Methionine; L-Phenylalanine; L-Threonine; L-Tryptophan; L-Tyrosine; L-Valine; Glycine; L-Proline; Mn2+; Co2+; Folate; H+; Zn2+; L-Serine.

Boundary reactions, boundary, closed by default: Sulfate; O2; H2S; Amylotriose; BIOT; Cytidine; Cytosine; D-Alanine; Deoxyguanosine; Deoxyinosine; Deoxyuridine; D-Serine; Glycerol; GSH; Guanine; Homocysteine; L-Inositol; Ornithine; PPi; XAN; 5'-Deoxyadenosine; Calomide; Cbl; Citrate; Cys-Gly; Glycolaldehyde; Maltohexaose; Methanol; N-Acetyl-D-glucosamine; PM; Putrescine; Salicin; Sorbitol; Spermidine; Taurine; Thiamin; TRHL; Ursin; Oxidized glutathione; Adenine; Nicotinamide; D-Glutamate; Nitrate; Siroheme; Menaquinone 7; 2-Demethylmenaquinone 8; Menaquinone 8; Ubiquinone-8; Neu5Ac; Nicotinamide ribonucleotide; 1,2-Diacyl-sn-glycerol dioctadecanoyl; Arabinan; Linolenate; Amylose; Linoleate; Melitose; H2O2; NO; Sulfite.

Boundary reactions, boundary, leaves the system: NH3; Biomass; Butyrate; D-Lactate; Ethanol; Formate; L-Lactate; Propionate; CO2; Acetate; Succinate; Acetaldehyde; Choline; Acetoacetate; Formaldehyde; Fumarate; Isovaleric acid.

Boundary reactions, boundary, enters the system: Nitrite; Phosphate; D-Glucose; Adenosine; AMP; Deoxyadenosine; Deoxycytidine; D-Ribose; Heme; HYXN; Inosine; LACT; L-Arabinose; Maltose; Niacin; Pyridoxal; Riboflavin; Sucrose; Thyminose; Uracil; Uridine; PAN; D-Fructose; D-Mannose; beta D-Galactose; Starch; Melibiose.